MapMan bin: Amino acid metabolism > biosynthesis > glutamate family > glutamate-derived amino acids > arginine > ornithine carbamoyltransferase
Species: Lolium perenne
Database: MapMan bin assignment (PLAZA 5.0)
Identifier: 4.1.1.1.2.2
Parent bin: Amino acid metabolism > biosynthesis > glutamate family > glutamate-derived amino acids > arginine

Genes assigned to this bin (1):
- V3.Lp_chr6_0G14214
